Bacillus licheniformis WX-02

Carbohydrate-active enzymes of this genome, by CAZy family (locus or protein name [GenBank protein]).
Taxonomy ID: 1126218
Lineage: cellular organisms; Bacteria; Bacillati; Bacillota; Bacilli; Caryophanales; Bacillaceae; Bacillus; Bacillus subtilis group; Bacillus licheniformis
Glycoside Hydrolases (GH) in 60 proteins; GlycosylTransferases (GT) in 45 proteins; Polysaccharide Lyases (PL) in 8 proteins; Carbohydrate Esterases (CE) in 12 proteins; Auxiliary Activitys (AA) in 1 proteins; Carbohydrate-Binding Modules (CBM) in 26 proteins

GH1
  MUY_000362 (YckE) [AKQ71494.1]
  MUY_004319 [AKQ75451.1]
  MUY_002628 (BglD) [AKQ73760.1]
  MUY_004344 [AKQ75476.1]
  MUY_004360 (BglH) [AKQ75492.1]
  MUY_000788 [AKQ71920.1]
GH3
  N-acetylglucosaminidase (YbbD; BlNagZ; MUY_000173) [AKQ71305.1]
GH3+CBM92+CBM6
  MUY_003675 [AKQ74807.1]
GH4
  MUY_001193 (MelA) [AKQ72325.1]
  MUY_000899 (GlvA) [AKQ72031.1]
  MUY_000307 [AKQ71439.1]
  MUY_004235 (LicH) [AKQ75367.1]
GH5
  MUY_001893 (CelC) [AKQ73025.1]
  MUY_001894 (CelD) [AKQ73026.1]
GH5+CBM3
  MUY_002122 (BglC) [AKQ73254.1]
GH8
  MUY_001304 [AKQ72436.1]
GH9+CBM3
  MUY_001891 (CelA) [AKQ73023.1]
GH12
  MUY_003433 (Cel12A) [AKQ74565.1]
GH13
  MUY_003384 (GlgB) (fragment) [AKQ74516.1]
  MUY_000839 (TreA) [AKQ71971.1]
  MUY_003430 (YugT) [AKQ74562.1]
  MUY_000699 (AmyL) [AKQ71831.1]
  MUY_000707 (MalL) [AKQ71839.1]
GH18
  MUY_000311 (ChiA) [AKQ71443.1]
GH18+CBM5
  MUY_000310 (ChI) [AKQ71442.1]
GH23
  MUY_001315 (YjbJ) [AKQ72447.1]
  MUY_002249 [AKQ73381.1]
GH25+CBM50+CBM50
  MUY_003722 [AKQ74854.1]
GH26
  MUY_000778 (YdhT) [AKQ71910.1]
GH28
  MUY_003641 [AKQ74773.1]
GH31
  MUY_002155 [AKQ73287.1]
  MUY_003674 [AKQ74806.1]
GH32
  MUY_004155 (SacA) [AKQ75287.1]
  MUY_004326 (FruA) [AKQ75458.1]
  MUY_003842 (LevB) [AKQ74974.1]
GH32+CBM66
  MUY_002959 (SacC) [AKQ74091.1]
GH42
  MUY_001447 (YesZ) [AKQ72579.1]
  MUY_000424 (Laca2) [AKQ71556.1]
  MUY_004424 (LacA) [AKQ75556.1]
GH43
  MUY_003172 (AbnA) [AKQ74304.1]
  MUY_004366 (YxiA) [AKQ75498.1]
  MUY_001361 [AKQ72493.1]
GH43+CBM91
  MUY_000907 [AKQ72039.1]
  MUY_000908 (XynB) [AKQ72040.1]
GH48
  MUY_001892 (CelB) [AKQ73024.1]
GH51
  MUY_003164 (AbfA) [AKQ74296.1]
GH53
  MUY_004423 (YvfO) [AKQ75555.1]
GH65
  MUY_000706 (YvdK) [AKQ71838.1]
GH68
  MUY_003841 (SacB) [AKQ74973.1]
GH73
  MUY_003954 (LytD) [AKQ75086.1]
  MUY_003729 [AKQ74861.1]
GH105
  MUY_003312 (YteR) [AKQ74444.1]
  MUY_001436 (YesR) [AKQ72568.1]
GH126
  MUY_004378 (YdaJ) [AKQ75510.1]
GH171
  MUY_000172 (YbbC) [AKQ71304.1]
GT1
  MUY_000883 (YdhE) [AKQ72015.1]
  MUY_001965 (YjiC) [AKQ73097.1]
  MUY_000508 (YojK) [AKQ71640.1]
GT2
  MUY_003948 [AKQ75080.1]
  MUY_000927 (CsbB) [AKQ72059.1]
  MUY_003931 (TuaG) [AKQ75063.1]
  MUY_002198 [AKQ73330.1]
  MUY_004334 (YkcC) [AKQ75466.1]
  MUY_004381 (YdaM) [AKQ75513.1]
  MUY_004152 (YwdF) [AKQ75284.1]
  MUY_003819 (YveT) [AKQ74951.1]
  MUY_004303 [AKQ75435.1]
  MUY_000850 [AKQ71982.1]
  MUY_003824 (YveO) [AKQ74956.1]
  MUY_003821 (YveR) [AKQ74953.1]
GT4
  MUY_003825 (YveN) [AKQ74957.1]
  MUY_003936 (TuaC) [AKQ75068.1]
  MUY_002253 [AKQ73385.1]
  MUY_003930 (TuaH) [AKQ75062.1]
  MUY_003949 [AKQ75081.1]
  MUY_003823 (YveP) [AKQ74955.1]
  MUY_002740 (YqgM) [AKQ73872.1]
  MUY_002449 [AKQ73581.1]
  MUY_003344 [AKQ74476.1]
GT4+GT2
  MUY_000849 [AKQ71981.1]
GT5
  MUY_003381 (GlgA) [AKQ74513.1]
GT8
  MUY_004208 (GspA) [AKQ75340.1]
GT26
  MUY_003952 (TagA) [AKQ75084.1]
GT28
  MUY_001748 (MurG) [AKQ72880.1]
  MUY_003416 (YkoN) [AKQ74548.1]
  MUY_002394 (UgtP) [AKQ73526.1]
GT35
  MUY_003380 (GlgP) [AKQ74512.1]
GT51
  MUY_003459 (PbpD) [AKQ74591.1]
  MUY_004116 (YwhE) [AKQ75248.1]
  MUY_001136 (PbpF) [AKQ72268.1]
  MUY_002434 (PonA) [AKQ73566.1]
GT119
  MUY_004165 (RodA) [AKQ75297.1]
  MUY_004166 [AKQ75298.1]
  MUY_001747 (SpovE) [AKQ72879.1]
  MUY_000693 [AKQ71825.1]
  MUY_001709 (FtsW) [AKQ72841.1]
  MUY_000692 [AKQ71824.1]
GT122
  MUY_003822 (YveQ) [AKQ74954.1]
GTnc
  MUY_000848 [AKQ71980.1]
PL1
  MUY_001470 (PeL) [AKQ72602.1]
  MUY_004279 [AKQ75411.1]
  MUY_003196 (PelB) [AKQ74328.1]
PL3
  MUY_003874 (YvpA) [AKQ75006.1]
PL9
  MUY_002130 (YwoF) [AKQ73262.1]
PL11
  MUY_001441 (YesW) (fragment) [AKQ72573.1]
  MUY_001444 (YesX) [AKQ72576.1]
PL26
  MUY_001448 (YetA) [AKQ72580.1]
CE4
  MUY_000698 (YjeA) [AKQ71830.1]
  MUY_002518 (YheN) [AKQ73650.1]
  MUY_000165 (PdaB) [AKQ71297.1]
  MUY_000871 (PdaA) [AKQ72003.1]
CE7
  MUY_000353 (CaH) [AKQ71485.1]
CE8
  MUY_003625 [AKQ74757.1]
CE9
  MUY_004481 (NagA) [AKQ75613.1]
CE12
  MUY_001443 [AKQ72575.1]
  MUY_001438 (YesT) [AKQ72570.1]
  MUY_001446 (YesY) [AKQ72578.1]
  MUY_004249 (fragment) [AKQ75381.1]
CE14
  MUY_002450 [AKQ73582.1]
AA10
  MUY_000502 (ChbB) [AKQ71634.1]
CBM34+GH13
  MUY_000701 (YvdF) [AKQ71833.1]
CBM48+GH13
  MUY_003385 (GlgB) (fragment) [AKQ74517.1]
CBM50
  MUY_001406 (XkdP) [AKQ72538.1]
  MUY_002508 [AKQ73640.1]
  MUY_003050 (SafA) [AKQ74182.1]
  MUY_003081 (SpoviD) [AKQ74213.1]
  MUY_001623 (YkuD) [AKQ72755.1]
CBM50+CBM50
  MUY_001372 (YocH) [AKQ72504.1]
  MUY_002258 [AKQ73390.1]
  MUY_001040 (LytE) [AKQ72172.1]
  MUY_002515 (YocH) [AKQ73647.1]
CBM50+CBM50+CBM50+CBM50
  MUY_002321 (CwlS) [AKQ73453.1]
CBM50+CBM50+GH18
  MUY_001969 (YdhD) [AKQ73101.1]
  MUY_000021 (YaaH) [AKQ71153.1]
CBM63
  MUY_002329 (YoaJ) [AKQ73461.1]
CBM68+CBM48+GH13
  MUY_003288 (AmyX) [AKQ74420.1]